Organism: Streptoalloteichus hindustanus. Proteins placed by automatic annotation (unreviewed entries).

Sub-pathway: N(2)-acetyl-L-ornithine from L-glutamate
Step 1 of 4: amino-acid N-acetyltransferase (EC 2.3.1.1); glutamate N-acetyltransferase (EC 2.3.1.35). Genes: argJ (SAMN05444320_106585, A0A1M5HJC8)
  L-glutamate + acetyl-CoA = N-acetyl-L-glutamate + CoA + H(+) [RHEA:24292]
  N(2)-acetyl-L-ornithine + L-glutamate = N-acetyl-L-glutamate + L-ornithine [RHEA:15349]
Step 2 of 4: acetylglutamate kinase (EC 2.7.2.8). Genes: argB (SAMN05444320_106586, A0A1M5HJJ7)
  N-acetyl-L-glutamate + ATP = N-acetyl-L-glutamyl 5-phosphate + ADP [RHEA:14629]
Step 3 of 4: N-acetyl-gamma-glutamyl-phosphate reductase (EC 1.2.1.38). Genes: argC (SAMN05444320_106584, A0A1M5HJE0)
  N-acetyl-L-glutamate 5-semialdehyde + phosphate + NADP(+) = N-acetyl-L-glutamyl 5-phosphate + NADPH + H(+) [RHEA:21588]
Step 4 of 4: acetylornithine transaminase (EC 2.6.1.11). Genes: argD (SAMN05444320_106587, A0A1M5HJI9)
  N(2)-acetyl-L-ornithine + 2-oxoglutarate = N-acetyl-L-glutamate 5-semialdehyde + L-glutamate [RHEA:18049]

Sub-pathway: carbamoyl phosphate from bicarbonate
Step 1 of 1: carbamoyl-phosphate synthase (glutamine-hydrolyzing) (EC 6.3.5.5). Genes: carA (SAMN05444320_102150, A0A1M4XW66)
  hydrogencarbonate + L-glutamine + 2 ATP + H2O = carbamoyl phosphate + L-glutamate + 2 ADP + phosphate + 2 H(+) [RHEA:18633]
  L-glutamine + H2O = L-glutamate + NH4(+) [RHEA:15889]
Step 1 of 1: carbamoyl-phosphate synthase (glutamine-hydrolyzing) (EC 6.3.5.5); carbamoyl-phosphate synthase (ammonia) (EC 6.3.4.16). Genes: carB (SAMN05444320_102151, A0A1M4XW95)
  hydrogencarbonate + L-glutamine + 2 ATP + H2O = carbamoyl phosphate + L-glutamate + 2 ADP + phosphate + 2 H(+) [RHEA:18633]
  hydrogencarbonate + NH4(+) + 2 ATP = carbamoyl phosphate + 2 ADP + phosphate + 2 H(+) [RHEA:18029]

Sub-pathway: L-arginine from L-ornithine and carbamoyl phosphate
Step 2 of 3: argininosuccinate synthase (EC 6.3.4.5). Genes: argG (SAMN05444320_106590, A0A1M5HJT2)
  L-citrulline + L-aspartate + ATP = 2-(N(omega)-L-arginino)succinate + AMP + diphosphate + H(+) [RHEA:10932]
Step 3 of 3: argininosuccinate lyase (EC 4.3.2.1). Genes: argH (SAMN05444320_106591, A0A1M5HK79)
  2-(N(omega)-L-arginino)succinate = fumarate + L-arginine [RHEA:24020]

Not placed at a step:
Other members. Genes: argR (SAMN05444320_106589, A0A1M5HK19)

Pathway: L-arginine biosynthesis (amino-acid biosynthesis) in Streptoalloteichus hindustanus.
